A KEGG organism pathway
Organism: Caldicellulosiruptor owensensis (Prokaryotes > Bacteria > other Bacillota > Caldicellulosiruptor)
Derived from the reference map by orthology, which does not show that the pathway is active here.

## Interactions and regulation (reference wiring, genes placed by orthology)
  Key: -> activation, -| inhibition, => induced expression, =| repressed expression, --- binding, -+- dissociation, ..> indirect effect, -/- lost interaction, ... state change.
  Orthophosphate is linked to Calow_1265 [phoR] (relation type not given)
  Calow_1265 [phoR] -> Calow_1266 [phoB1] (phosphorylation)
  Calow_1266 [phoB1] => Calow_2255 [ALP]
  Calow_0038 [vicK] -> Calow_0037 [vicR] (phosphorylation)
  the complex of Calow_0442 [cheA] group (Calow_0442 [cheA], Calow_1513 [cheA], Calow_1839 [cheA], Calow_1912 [cheA]) + Calow_0010 [mcp] group (Calow_0010 [mcp], Calow_0058 [mcp], Calow_0143 [mcp], Calow_0439 [mcp], Calow_0447 [mcp], Calow_0487 [mcp], Calow_1511 [mcp], Calow_1919 [mcp], Calow_1998 [mcp], Calow_2008 [mcp]) + Calow_0440 [cheW] group (Calow_0440 [cheW], Calow_1512 [cheW], Calow_1788 [cheW], Calow_1838 [cheW], Calow_1918 [cheW]) -> Calow_0108 [cheY] group (Calow_0108 [cheY], Calow_0445 [cheY], Calow_0448 [cheY], Calow_1514 [cheY], Calow_1849 [cheY], Calow_1916 [cheY]); Calow_0198 [cheB] group (Calow_0198 [cheB], Calow_0441 [cheB], Calow_0649 [cheB], Calow_1917 [cheB]) (phosphorylation)
  Calow_0198 [cheB] group -| Calow_0010 [mcp] group (demethylation)
  Calow_0444 [cheR]/Calow_0680 [cheR]/Calow_1913 [cheR] -> Calow_0010 [mcp] group (methylation)
  Calow_0053 [yesM] group (Calow_0053 [yesM], Calow_0464 [yesM], Calow_0473 [yesM], Calow_0700 [yesM], Calow_2100 [yesM]) -> Calow_0052 [yesN] group (Calow_0052 [yesN], Calow_0465 [yesN], Calow_0472 [yesN], Calow_0702 [yesN], Calow_2101 [yesN]) (phosphorylation)
  Calow_1418 [flgM] -| Calow_1834 [fliA]

## Genes
  Calow_1265: integral membrane sensor signal transduction histidine kinase [K07636; EC 2.7.13.3]
  Calow_1266: two component transcriptional regulator, winged helix family [K07658]
  Calow_2255: Alkaline phosphatase [K01077; EC 3.1.3.1]
  Calow_0974: phosphate binding protein [K02040]
  Calow_2254: phosphate binding protein [K02040]
  Calow_1233: HtrA2 peptidase [K04771; EC 3.4.21.107]
  Calow_1504: peptidase S1 and S6 chymotrypsin/Hap [K04771; EC 3.4.21.107]
  Calow_1407: flagellin domain protein [K02406]
  Calow_1834: RNA polymerase, sigma 28 subunit, FliA/WhiG subfamily [K02405]
  Calow_0890: MotA/TolQ/ExbB proton channel [K02556]
  Calow_0190: two component transcriptional regulator, winged helix family [K07775]
  Calow_0038: multi-sensor signal transduction histidine kinase [K07652; EC 2.7.13.3]
  Calow_0037: two component transcriptional regulator, winged helix family [K07668]
  Calow_0001: chromosomal replication initiator protein DnaA [K02313]
  Calow_1129: sporulation transcriptional activator Spo0A [K07699]
  Calow_0879: malic protein NAD-binding protein [K00027; EC 1.1.1.38]
  Calow_0065: ABC transporter related protein [K09697; EC 7.2.2.4]
  Calow_0064: ABC-2 type transporter [K09696]
  Calow_0991: major facilitator superfamily MFS_1 [K08177]
  Calow_1412: carbon storage regulator, CsrA [K03563]
  Calow_1749: nitrogen regulatory protein P-II [K04751]
  Calow_0519: glutamine synthetase, type I [K01915; EC 6.3.1.2]
  Calow_1599: hypothetical protein [K02650]
  Calow_0444: MCP methyltransferase, CheR-type [K00575; EC 2.1.1.80]
  Calow_0680: MCP methyltransferase, CheR-type [K00575; EC 2.1.1.80]
  Calow_1913: MCP methyltransferase, CheR-type [K00575; EC 2.1.1.80]
  Calow_0010: methyl-accepting chemotaxis sensory transducer with Cache sensor [K03406]
  Calow_0058: methyl-accepting chemotaxis sensory transducer [K03406]
  Calow_0143: methyl-accepting chemotaxis sensory transducer [K03406]
  Calow_0439: methyl-accepting chemotaxis sensory transducer [K03406]
  Calow_0447: methyl-accepting chemotaxis sensory transducer [K03406]
  Calow_0487: histidine kinase HAMP region domain protein [K03406]
  Calow_1511: methyl-accepting chemotaxis sensory transducer [K03406]
  Calow_1919: methyl-accepting chemotaxis sensory transducer [K03406]
  Calow_1998: methyl-accepting chemotaxis sensory transducer [K03406]
  Calow_2008: methyl-accepting chemotaxis sensory transducer [K03406]
  Calow_0440: CheW protein [K03408]
  Calow_1512: CheW protein [K03408]
  Calow_1788: CheW protein [K03408]
  Calow_1838: CheW protein [K03408]
  Calow_1918: CheW protein [K03408]
  Calow_0442: putative CheA signal transduction histidine kinase [K03407; EC 2.7.13.3]
  Calow_1513: CheA signal transduction histidine kinase [K03407; EC 2.7.13.3]
  Calow_1839: CheA signal transduction histidine kinase [K03407; EC 2.7.13.3]
  Calow_1912: CheA signal transduction histidine kinase [K03407; EC 2.7.13.3]
  Calow_0108: response regulator receiver protein [K03413]
  Calow_0445: response regulator receiver protein [K03413]
  Calow_0448: response regulator receiver protein [K03413]
  Calow_1514: response regulator receiver protein [K03413]
  Calow_1849: response regulator receiver protein [K03413]
  Calow_1916: response regulator receiver protein [K03413]
  Calow_0198: response regulator receiver modulated CheB methylesterase [K03412; EC 3.1.1.61, 3.5.1.44]
  Calow_0441: response regulator receiver modulated CheB methylesterase [K03412; EC 3.1.1.61, 3.5.1.44]
  Calow_0649: response regulator receiver modulated CheB methylesterase [K03412; EC 3.1.1.61, 3.5.1.44]
  Calow_1917: response regulator receiver modulated CheB methylesterase [K03412; EC 3.1.1.61, 3.5.1.44]
  Calow_0053: signal transduction histidine kinase, LytS [K07718; EC 2.7.13.3]
  Calow_0464: integral membrane sensor signal transduction histidine kinase [K07718; EC 2.7.13.3]
  Calow_0473: integral membrane sensor signal transduction histidine kinase [K07718; EC 2.7.13.3]
  Calow_0700: integral membrane sensor signal transduction histidine kinase [K07718; EC 2.7.13.3]
  Calow_2100: signal transduction histidine kinase, LytS [K07718; EC 2.7.13.3]
  Calow_0052: two component transcriptional regulator, AraC family [K07720]
  Calow_0465: two component transcriptional regulator, AraC family [K07720]
  Calow_0472: two component transcriptional regulator, AraC family [K07720]
  Calow_0702: two component transcriptional regulator, AraC family [K07720]
  Calow_2101: two component transcriptional regulator, AraC family [K07720]
  Calow_1669: UDP-N-acetylglucosamine 2-epimerase [K01791; EC 5.1.3.14]
  Calow_2127: Pectinesterase [K01051; EC 3.1.1.11]
  Calow_0459: glycoside hydrolase family 5 [K01179; EC 3.2.1.4]
  Calow_1418: Anti-sigma-28 factor FlgM family protein [K02398]

This pathway is Two-component system - Caldicellulosiruptor owensensis.
KEGG pathway cow02020
Class: Environmental Information Processing > Signal transduction
